# Avibacterium volantium NCTC3438

Carbohydrate-active enzymes of this genome, by CAZy family (locus or protein name [GenBank protein]).
Taxonomy ID: 762
Lineage: cellular organisms; Bacteria; Pseudomonadati; Pseudomonadota; Gammaproteobacteria; Pasteurellales; Pasteurellaceae; Avibacterium
Glycoside Hydrolases (GH) in 16 proteins; GlycosylTransferases (GT) in 31 proteins; Polysaccharide Lyases (PL) in 2 proteins; Carbohydrate Esterases (CE) in 3 proteins; Carbohydrate-Binding Modules (CBM) in 6 proteins

GH2
  NCTC3438_00249 (EbgA) [VEB22061.1]
GH3
  NCTC3438_00928 (NagZ) [VEB23328.1]
GH13
  NCTC3438_01374 (TreA) [VEB24157.1]
GH23
  NCTC3438_01215 (SlT) [VEB23859.1]
  NCTC3438_00281 (EmtA) [VEB22114.1]
GH32
  NCTC3438_01805 (ScrB) [VEB24942.1]
GH77
  NCTC3438_01829 (Malq_2) [VEB24966.1]
  NCTC3438_01469 (Malq_1) [VEB24344.1]
GH102
  NCTC3438_01855 (MltA) [VEB24992.1]
GH103
  NCTC3438_01242 (MltB) [VEB23913.1]
GH105
  NCTC3438_01905 (YteR) [VEB25041.1]
GH154
  NCTC3438_01913 [VEB25049.1]
GHnc
  NCTC3438_00585 (YceG) [VEB22677.1]
GT2
  NCTC3438_00457 [VEB22454.1]
  NCTC3438_00090 [VEB21783.1]
  NCTC3438_01241 [VEB23911.1]
  NCTC3438_01240 [VEB23909.1]
  NCTC3438_00026 (Suns_1) [VEB21656.1]
  NCTC3438_00150 (Suns_2) [VEB21891.1]
GT2+GT4
  NCTC3438_00459 [VEB22458.1]
GT4
  NCTC3438_00025 (MshA) [VEB21654.1]
  NCTC3438_01783 [VEB24920.1]
  NCTC3438_01781 [VEB24918.1]
  NCTC3438_01784 [VEB24921.1]
GT5
  NCTC3438_01465 (GlgA) [VEB24335.1]
GT9
  NCTC3438_00406 (RfaQ) [VEB22353.1]
  NCTC3438_00416 (RfaF) [VEB22373.1]
  NCTC3438_00417 (RfaC) [VEB22375.1]
GT19
  NCTC3438_00890 (LpxB) [VEB23252.1]
GT25
  NCTC3438_01238 [VEB23905.1]
GT28
  NCTC3438_00980 (MurG) [VEB23433.1]
GT30
  NCTC3438_00251 (WaaA) [VEB22065.1]
GT35
  NCTC3438_01828 (Malp_2) [VEB24965.1]
  NCTC3438_01464 (Malp_1) [VEB24333.1]
GT51
  NCTC3438_01019 (MrcB) [VEB23504.1]
  NCTC3438_01213 (PbpD) [VEB23855.1]
  NCTC3438_02133 (MrcA) [VEB25258.1]
GT119
  NCTC3438_00857 (MrdB) [VEB23185.1]
  NCTC3438_00979 (FtsW) [VEB23431.1]
GT121
  NCTC3438_00650 [VEB22786.1]
  NCTC3438_01776 [VEB24913.1]
GT129
  NCTC3438_01239 [VEB23907.1]
GTnc
  NCTC3438_00149 [VEB21889.1]
PL8
  NCTC3438_00390 [VEB22329.1]
  NCTC3438_01189 [VEB23811.1]
CE9
  NCTC3438_01002 (Naga_1) [VEB23477.1]
  NCTC3438_01899 (Naga_2) [VEB25035.1]
CE11
  NCTC3438_00987 (LpxC) [VEB23447.1]
CBM40+GH33
  NCTC3438_00966 (Nana_2) (fragment) [VEB23405.1]
CBM48+GH13
  NCTC3438_01467 (GlgX) [VEB24340.1]
  NCTC3438_01468 (GlgB) [VEB24342.1]
CBM50
  NCTC3438_00774 (YgaU) [VEB23021.1]
  NCTC3438_00695 (NlpD) [VEB22873.1]
CBM50+CBM50
  NCTC3438_01809 (AmiB) [VEB24946.1]